Histidine metabolism - Misgurnus anguillicaudatus (oriental weatherfish)
KEGG pathway manu00340
Organism: Misgurnus anguillicaudatus (oriental weatherfish) (Eukaryotes > Animals > Fishes > Cypriniformes)
The steps and any description are KEGG's general ones. This genome's genes are matched to them by orthology.
Class: Metabolism > Amino acid metabolism

Histidine degradation, histidine => N-formiminoglutamate => glutamate (module M00045, complete in this genome):
(1) L-Histidine => Urocanate. L-Histidine <=> Urocanate + Ammonia (R01168, EC 4.3.1.3). Catalysed by histidine ammonia-lyase: hal (129433849).
(2) Urocanate => 4-Imidazolone-5-propanoate. 4-Imidazolone-5-propanoate <=> Urocanate + H2O (R02914, EC 4.2.1.49). Catalysed by urocanate hydratase: uroc1 (129450755).
(3) 4-Imidazolone-5-propanoate => N-Formimino-L-glutamate. 4-Imidazolone-5-propanoate + H2O <=> N-Formimino-L-glutamate (R02288, EC 3.5.2.7). Catalysed by imidazolonepropionase: amdhd1 (129438451).
(4) N-Formimino-L-glutamate => N-Formyl-L-glutamate. Reaction R02286. No gene is listed for this step.
(5) N-Formyl-L-glutamate => L-Glutamate. Reaction R00525. No gene is listed for this step.
- Alternative to steps 4-5: N-Formimino-L-glutamate <=> L-Glutamate. 5-Formiminotetrahydrofolate + L-Glutamate <=> Tetrahydrofolate + N-Formimino-L-glutamate (R02287, EC 2.1.2.5). Catalysed by glutamate formiminotransferase / formiminotetrahydrofolate cyclodeaminase: 129452655, ftcd (129454253).

Further reactions:
- Imidazole-4-acetaldehyde => Imidazole-4-acetate. Imidazole-4-acetaldehyde + NAD+ + H2O <=> Imidazole-4-acetate + NADH + H+ (R04065, EC 1.2.1.3). Catalysed by aldehyde dehydrogenase (NAD+): aldh3a2b (129423425), aldh16a1 (129436073), aldh3a1 (129437936), aldh3a2a (129437938), 129440831; aldehyde dehydrogenase family 9 member A1: 129414195, 129414196, aldh9a1b (129442685); aldehyde dehydrogenase family 7 member A1: aldh7a1 (129446086).
- N-Formyl-L-aspartate => L-Aspartate. N-Formyl-L-aspartate + H2O <=> Formate + L-Aspartate (R00526, EC 3.5.1.15). Catalysed by aspartoacylase: aspa (129440947).
- Carnosine => L-Histidine. Carnosine + H2O <=> beta-Alanine + L-Histidine (R01166, EC 3.4.13.18). Catalysed by cytosolic nonspecific dipeptidase: cndp2 (129455653).
- L-Histidine => Histamine. L-Histidine <=> Histamine + CO2 (R01167, EC 4.1.1.22). Catalysed by histidine decarboxylase: hdc (129419228).
- Histamine => Imidazole-4-acetaldehyde. Histamine + Oxygen + H2O <=> Imidazole-4-acetaldehyde + Ammonia + Hydrogen peroxide (R02150, EC 1.4.3.22). Catalysed by diamine oxidase: aoc1 (129426389).
- Histamine => N-Methylhistamine. S-Adenosyl-L-methionine + Histamine <=> S-Adenosyl-L-homocysteine + N-Methylhistamine (R02155, EC 2.1.1.8). Catalysed by histamine N-methyltransferase: 129438594, 129438632, 129452505, 129452506.
- N-Methylhistamine => Methylimidazole acetaldehyde. N-Methylhistamine + H2O + Oxygen <=> Methylimidazole acetaldehyde + Ammonia + Hydrogen peroxide (R04674, EC 1.4.3.22, 1.4.3.4). Catalysed by monoamine oxidase: si:ch211-127i16.2 (129447135), maoa (129451988); diamine oxidase: aoc1.
- Methylimidazole acetaldehyde => Methylimidazoleacetic acid. Methylimidazole acetaldehyde + NAD+ + H2O <=> Methylimidazoleacetic acid + NADH + H+ (R04996, EC 1.2.1.5). Catalysed by aldehyde dehydrogenase (NAD(P)+): aldh3b1 (129434828).
- Carnosine => beta-Alanyl-N(pi)-methyl-L-histidine. S-Adenosyl-L-methionine + Carnosine <=> S-Adenosyl-L-homocysteine + beta-Alanyl-N(pi)-methyl-L-histidine (R02144, EC 2.1.1.22). Catalysed by carnosine N-methyltransferase: carnmt1 (129440039).

Modules complete in this genome:
- Histidine degradation, histidine => N-formiminoglutamate => glutamate (M00045)
